Reactions with no subsystem in Lachancea thermotolerans (part 3 of 10)
Subsystem of Lachancea_thermotolerans (Yeast-Species-GEMs, models), a genome-scale metabolic model of Lachancea thermotolerans. It holds 1898 reactions and 399 genes.

reaction | equation | compartment | EC | gene rule | PMID
MIPC transport | mannosylinositol phosphorylceramide D (C26) [Golgi] ⇌ mannosylinositol phosphorylceramide D (C26) [endoplasmic reticulum] | several | - | - | -
GDP-alpha-D-mannose transport | GDP-alpha-D-mannose [cytoplasm] ⇌ GDP-alpha-D-mannose [Golgi] | several | - | VRG4 | -
RNA pseudoreaction | 0.0445348 AMP + 0.0432762 CMP + 0.0445348 GMP + 0.0579921 UMP → RNA | cytoplasm | - | - | -
GMP transport via proton symport | H+ [extracellular] + GMP [extracellular] ⇌ GMP [cytoplasm] + H+ [cytoplasm] | several | - | - | -
spontaneous cis-aconitate(3-) to trans-aconitate | cis-aconitate ⇌ trans-aconitate | mitochondrion | - | - | -
spontaneous cis-aconitate(3-) to trans-aconitate | cis-aconitate ⇌ trans-aconitate | cytoplasm | - | - | -
trans-aconitate 3-methyltransferase | S-adenosyl-L-methionine + trans-aconitate → (2E)-3-(methoxycarbonyl)pent-2-enedioic acid + S-adenosyl-L-homocysteine | cytoplasm | 2.1.1.145 | TMT1 | -
thioredoxin | hydrogen peroxide + TRX1 → 2 H2O + TRX1 disulphide | nucleus | 1.11.1.15 | (TRX2 and DOT5) or (DOT5 and TRX1) | -
spontaneous kynurenic acid to quinaldic acid | kynurenic acid → quinaldic acid | cytoplasm | - | - | -
spontaneous 2-amino-3-carboxymuconate-6-semialdehyde to quinolinate | 2-amino-3-carboxymuconate-6-semialdehyde → H2O + quinolinate | cytoplasm | - | - | -
quinolinate transport | quinolinate [cytoplasm] ⇌ quinolinate [mitochondrion] | several | - | - | -
3-hydroxyacyl-thioester dehydratase (trans-but-2-enoyl-ACP) | 3-hydroxybutanoyl-ACP ⇌ H2O + trans-but-2-enoyl-ACP | mitochondrion | 4.2.1.- | HTD2 | -
3-hydroxyacyl-thioester dehydratase (trans-hex-2-enoyl-ACP) | 3-hydroxyhexanoyl-ACP ⇌ H2O + trans-hex-2-enoyl-ACP | mitochondrion | 4.2.1.- | HTD2 | -
3-hydroxyacyl-thioester dehydratase (trans-oct-2-enoyl-ACP) | 3-hydroxyoctanoyl-ACP ⇌ H2O + trans-oct-2-enoyl-ACP | mitochondrion | 4.2.1.- | HTD2 | -
fatty-acid--CoA ligase (behenate), ER membrane | coenzyme A + ATP + behenate ⇌ docosanoyl-CoA + AMP + diphosphate | endoplasmic reticulum membrane | - | FAT1 | -
docosanoyl-CoA transport, cytoplasm-ER membrane | docosanoyl-CoA [cytoplasm] ⇌ docosanoyl-CoA [endoplasmic reticulum membrane] | several | - | - | -
fatty-acid--CoA ligase (behenate), lipid particle | coenzyme A + ATP + behenate ⇌ diphosphate + AMP + docosanoyl-CoA | lipid particle | - | FAT1 | -
docosanoyl-CoA transport, lipid particle-cytoplasm | docosanoyl-CoA [lipid particle] ⇌ docosanoyl-CoA [cytoplasm] | several | - | - | -
docosanoyl-CoA transport, cell envelope-cytoplasm | docosanoyl-CoA [cell envelope] ⇌ docosanoyl-CoA [cytoplasm] | several | - | - | -
2-enoyl-CoA hydratase (3-hydroxydecanoyl-CoA) | H2O + trans-dec-2-enoyl-CoA → (R)-3-hydroxydecanoyl-CoA | peroxisome | 1.1.1.n12, 4.2.1.119 | FOX2 | -
3-hydroxyacyl-CoA dehydrogenase (3-oxodecanoyl-CoA) | (R)-3-hydroxydecanoyl-CoA + NAD → 3-oxodecanoyl-CoA + H+ + NADH | peroxisome | 1.1.1.n12, 4.2.1.119 | FOX2 | -
2-enoyl-CoA hydratase (3-hydroxydodecanoyl-CoA) | H2O + trans-dodec-2-enoyl-CoA → (R)-3-hydroxylauroyl-CoA | peroxisome | 1.1.1.n12, 4.2.1.119 | FOX2 | -
3-hydroxyacyl-CoA dehydrogenase (3-oxododecanoyl-CoA) | (R)-3-hydroxylauroyl-CoA + NAD → 3-oxolauroyl-CoA + H+ + NADH | peroxisome | 1.1.1.n12, 4.2.1.119 | FOX2 | -
2-enoyl-CoA hydratase (3-hydroxytetradecanoyl-CoA) | H2O + trans-tetradec-2-enoyl-CoA → (S)-3-hydroxytetradecanoyl-CoA | peroxisome | 1.1.1.n12, 4.2.1.119 | FOX2 | -
3-hydroxyacyl-CoA dehydrogenase (3-oxotetradecanoyl-CoA) | (S)-3-hydroxytetradecanoyl-CoA + NAD → 3-oxotetradecanoyl-CoA + H+ + NADH | peroxisome | 1.1.1.n12, 4.2.1.119 | FOX2 | -
2-enoyl-CoA hydratase (3-hydroxyhexadecanoyl-CoA) | H2O + hexadec-2-enoyl-CoA → (S)-3-hydroxypalmitoyl-CoA | peroxisome | 1.1.1.n12, 4.2.1.119 | FOX2 | -
3-hydroxyacyl-CoA dehydrogenase (3-oxohexadecanoyl-CoA) | (S)-3-hydroxypalmitoyl-CoA + NAD → 3-oxopalmitoyl-CoA + H+ + NADH | peroxisome | 1.1.1.n12, 4.2.1.119 | FOX2 | -
2-enoyl-CoA hydratase (3-hydroxyoctadecanoyl-CoA) | H2O + trans-octadec-2-enoyl-CoA → 3-hydroxyoctadecanoyl-CoA | peroxisome | 1.1.1.n12, 4.2.1.119 | FOX2 | -
3-hydroxyacyl-CoA dehydrogenase (3-oxooctadecanoyl-CoA) | 3-hydroxyoctadecanoyl-CoA + NAD → 3-oxooctadecanoyl-CoA + H+ + NADH | peroxisome | 1.1.1.n12, 4.2.1.119 | FOX2 | -
2-enoyl-CoA hydratase (3-hydroxyhexacosanoyl-CoA) | H2O + trans-hexacos-2-enoyl-CoA → (S)-3-hydroxyhexacosanoyl-CoA | peroxisome | 1.1.1.n12, 4.2.1.119 | FOX2 | -
3-hydroxyacyl-CoA dehydrogenase (3-oxohexacosanoyl-CoA) | (S)-3-hydroxyhexacosanoyl-CoA + NAD → 3-oxohexacosanoyl-CoA + H+ + NADH | peroxisome | 1.1.1.n12, 4.2.1.119 | FOX2 | -
2-enoyl-CoA hydratase (3-hydroxybutanoyl-CoA) | H2O + but-2-enoyl-CoA → (R)-3-hydroxybutanoyl-CoA | peroxisome | 1.1.1.n12, 4.2.1.119 | FOX2 | -
3-hydroxyacyl-CoA dehydrogenase (3-oxobutanoyl-CoA) | NAD + (R)-3-hydroxybutanoyl-CoA → H+ + NADH + acetoacetyl-CoA | peroxisome | 1.1.1.n12, 4.2.1.119 | FOX2 | -
2-enoyl-CoA hydratase (3-hydroxyhexanoyl-CoA) | H2O + trans-hex-2-enoyl-CoA → (R)-3-hydroxyhexanoyl-CoA | peroxisome | 1.1.1.n12, 4.2.1.119 | FOX2 | -
3-hydroxyacyl-CoA dehydrogenase (3-oxohexanoyl-CoA) | NAD + (R)-3-hydroxyhexanoyl-CoA → H+ + NADH + 3-oxohexanoyl-CoA | peroxisome | 1.1.1.n12, 4.2.1.119 | FOX2 | -
2-enoyl-CoA hydratase (3-hydroxyoctanoyl-CoA) | H2O + trans-oct-2-enoyl-CoA → (R)-3-hydroxyoctanoyl-CoA | peroxisome | 1.1.1.n12, 4.2.1.119 | FOX2 | -
3-hydroxyacyl-CoA dehydrogenase (3-oxooctanoyl-CoA) | NAD + (R)-3-hydroxyoctanoyl-CoA → H+ + NADH + 3-oxooctanoyl-CoA | peroxisome | 1.1.1.n12, 4.2.1.119 | FOX2 | -
2-enoyl-CoA hydratase (3-hydroxyicosanoyl-CoA) | H2O + trans-icos-2-enoyl-CoA → (R)-3-hydroxyicosanoyl-CoA | peroxisome | 1.1.1.n12, 4.2.1.119 | FOX2 | -
3-hydroxyacyl-CoA dehydrogenase (3-oxoicosanoyl-CoA) | NAD + (R)-3-hydroxyicosanoyl-CoA → H+ + NADH + 3-oxoicosanoyl-CoA | peroxisome | 1.1.1.n12, 4.2.1.119 | FOX2 | -
2-enoyl-CoA hydratase (3-hydroxydocosanoyl-CoA) | H2O + trans-docos-2-enoyl-CoA → (R)-3-hydroxydocosanoyl-CoA | peroxisome | 1.1.1.n12, 4.2.1.119 | FOX2 | -
3-hydroxyacyl-CoA dehydrogenase (3-oxodocosanoyl-CoA) | NAD + (R)-3-hydroxydocosanoyl-CoA → H+ + NADH + 3-oxodocosanoyl-CoA | peroxisome | 1.1.1.n12, 4.2.1.119 | FOX2 | -
2-enoyl-CoA hydratase (3-hydroxytetracosanoyl-CoA) | H2O + trans-tetracos-2-enoyl-CoA → (R)-3-hydroxytetracosanoyl-CoA | peroxisome | 1.1.1.n12, 4.2.1.119 | FOX2 | -
3-hydroxyacyl-CoA dehydrogenase (3-oxotetracosanoyl-CoA) | NAD + (R)-3-hydroxytetracosanoyl-CoA → H+ + NADH + 3-oxotetracosanoyl-CoA | peroxisome | 1.1.1.n12, 4.2.1.119 | FOX2 | -
2-enoyl-CoA hydratase (3-hydroxy-cis-hexadec-9-enoyl-CoA) | H2O + trans-2,cis-9-hexadecadienoyl-CoA → (R)-3-hydroxy-cis-hexadec-9-enoyl-CoA | peroxisome | 1.1.1.n12, 4.2.1.119 | FOX2 | -
3-hydroxyacyl-CoA dehydrogenase (3-oxo-cis-hexadec-9-enoyl-CoA) | NAD + (R)-3-hydroxy-cis-hexadec-9-enoyl-CoA → H+ + NADH + 3-oxo-cis-hexadec-9-enoyl-CoA | peroxisome | 1.1.1.n12, 4.2.1.119 | FOX2 | -
2-enoyl-CoA hydratase (3-hydroxy-cis-tetradec-7-enoyl-CoA) | H2O + trans-2,cis-7-tetradecadienoyl-CoA → (R)-3-hydroxy-cis-tetradec-7-enoyl-CoA | peroxisome | 1.1.1.n12, 4.2.1.119 | FOX2 | -
3-hydroxyacyl-CoA dehydrogenase (3-oxo-cis-tetradec-7-enoyl-CoA) | NAD + (R)-3-hydroxy-cis-tetradec-7-enoyl-CoA → H+ + NADH + 3-oxo-cis-tetradec-7-enoyl-CoA | peroxisome | 1.1.1.n12, 4.2.1.119 | FOX2 | -
2-enoyl-CoA hydratase (3-hydroxy-cis-dodec-5-enoyl-CoA) | H2O + trans-2,cis-5-dodecadienoyl-CoA → (R)-3-hydroxy-cis-dodec-5-enoyl-CoA | peroxisome | 1.1.1.n12, 4.2.1.119 | FOX2 | -
3-hydroxyacyl-CoA dehydrogenase (3-oxo-cis-dodec-5-enoyl-CoA) | NAD + (R)-3-hydroxy-cis-dodec-5-enoyl-CoA → H+ + NADH + 3-oxo-cis-dodec-5-enoyl-CoA | peroxisome | 1.1.1.n12, 4.2.1.119 | FOX2 | -
2-enoyl-CoA hydratase (3-hydroxy-cis-octadec-9-enoyl-CoA) | H2O + trans-2,cis-9-octadecadienoyl-CoA → (R)-3-hydroxy-cis-octadec-9-enoyl-CoA | peroxisome | 1.1.1.n12, 4.2.1.119 | FOX2 | -
3-hydroxyacyl-CoA dehydrogenase (3-oxo-cis-octadec-9-enoyl-CoA) | NAD + (R)-3-hydroxy-cis-octadec-9-enoyl-CoA → H+ + NADH + 3-oxo-cis-octadec-9-enoyl-CoA | peroxisome | 1.1.1.n12, 4.2.1.119 | FOX2 | -
2-enoyl-CoA hydratase (3-hydroxy-cis-hexadec-7-enoyl-CoA) | H2O + trans-2,cis-7-hexadecadienoyl-CoA → (R)-3-hydroxy-cis-hexadec-7-enoyl-CoA | peroxisome | 1.1.1.n12, 4.2.1.119 | FOX2 | -
3-hydroxyacyl-CoA dehydrogenase (3-oxo-cis-hexadec-7-enoyl-CoA) | NAD + (R)-3-hydroxy-cis-hexadec-7-enoyl-CoA → H+ + NADH + 3-oxo-cis-hexadec-7-enoyl-CoA | peroxisome | 1.1.1.n12, 4.2.1.119 | FOX2 | -
2-enoyl-CoA hydratase (3-hydroxy-cis-tetradec-5-enoyl-CoA) | H2O + trans-2,cis-5-tetradecadienoyl-CoA → (R)-3-hydroxy-cis-tetradec-5-enoyl-CoA | peroxisome | 1.1.1.n12, 4.2.1.119 | FOX2 | -
3-hydroxyacyl-CoA dehydrogenase (3-oxo-cis-tetradec-5-enoyl-CoA) | NAD + (R)-3-hydroxy-cis-tetradec-5-enoyl-CoA → H+ + NADH + 3-oxo-cis-tetradec-5-enoyl-CoA | peroxisome | 1.1.1.n12, 4.2.1.119 | FOX2 | -
delta(3,5)-delta(2,4)-dienoyl-CoA isomerase (trans-3,cis-5-dodecadienoyl-CoA) | trans-3,cis-5-dodecadienoyl-CoA → trans-2,trans-4-dodecadienoyl-CoA | peroxisome | 5.3.3.- | DCI1 | -
delta(3,5)-delta(2,4)-dienoyl-CoA isomerase (trans-3,cis-5-tetradecadienoyl-CoA) | trans-3,cis-5-tetradecadienoyl-CoA → trans-2,trans-4-tetradecadienoyl-CoA | peroxisome | 5.3.3.- | DCI1 | -
PI 3,5-P2 phosphatase (1-16:0, 2-16:1), vacuolar membrane | H2O + 1-phosphatidyl-1D-myo-inositol 3,5-bisphosphate (1-16:0, 2-16:1) → phosphate + 1-phosphatidyl-1D-myo-inositol 3-phosphate (1-16:0, 2-16:1) | vacuolar membrane | 3.1.3.- | VAC14 and FIG4 | -
1-phosphatidyl-1D-myo-inositol 3-phosphate (1-16:0, 2-16:1) transport, vacuolar membrane-ER membrane | 1-phosphatidyl-1D-myo-inositol 3-phosphate (1-16:0, 2-16:1) [vacuolar membrane] ⇌ 1-phosphatidyl-1D-myo-inositol 3-phosphate (1-16:0, 2-16:1) [endoplasmic reticulum membrane] | several | - | - | -
1-phosphatidyl-1D-myo-inositol 3-phosphate (1-16:0, 2-16:1) transport, vacuolar membrane-Golgi membrane | 1-phosphatidyl-1D-myo-inositol 3-phosphate (1-16:0, 2-16:1) [vacuolar membrane] ⇌ 1-phosphatidyl-1D-myo-inositol 3-phosphate (1-16:0, 2-16:1) [Golgi membrane] | several | - | - | -
PI 3,5-P2 phosphatase (1-16:1, 2-16:1), vacuolar membrane | H2O + 1-phosphatidyl-1D-myo-inositol 3,5-bisphosphate (1-16:1, 2-16:1) → phosphate + 1-phosphatidyl-1D-myo-inositol 3-phosphate (1-16:1, 2-16:1) | vacuolar membrane | 3.1.3.- | VAC14 and FIG4 | -
1-phosphatidyl-1D-myo-inositol 3-phosphate (1-16:1, 2-16:1) transport, vacuolar membrane-ER membrane | 1-phosphatidyl-1D-myo-inositol 3-phosphate (1-16:1, 2-16:1) [vacuolar membrane] ⇌ 1-phosphatidyl-1D-myo-inositol 3-phosphate (1-16:1, 2-16:1) [endoplasmic reticulum membrane] | several | - | - | -
1-phosphatidyl-1D-myo-inositol 3-phosphate (1-16:1, 2-16:1) transport, vacuolar membrane-Golgi membrane | 1-phosphatidyl-1D-myo-inositol 3-phosphate (1-16:1, 2-16:1) [vacuolar membrane] ⇌ 1-phosphatidyl-1D-myo-inositol 3-phosphate (1-16:1, 2-16:1) [Golgi membrane] | several | - | - | -
PI 3,5-P2 phosphatase (1-18:0, 2-16:1), vacuolar membrane | H2O + 1-phosphatidyl-1D-myo-inositol 3,5-bisphosphate (1-18:0, 2-16:1) → phosphate + 1-phosphatidyl-1D-myo-inositol 3-phosphate (1-18:0, 2-16:1) | vacuolar membrane | 3.1.3.- | VAC14 and FIG4 | -
1-phosphatidyl-1D-myo-inositol 3-phosphate (1-18:0, 2-16:1) transport, vacuolar membrane-ER membrane | 1-phosphatidyl-1D-myo-inositol 3-phosphate (1-18:0, 2-16:1) [vacuolar membrane] ⇌ 1-phosphatidyl-1D-myo-inositol 3-phosphate (1-18:0, 2-16:1) [endoplasmic reticulum membrane] | several | - | - | -
1-phosphatidyl-1D-myo-inositol 3-phosphate (1-18:0, 2-16:1) transport, vacuolar membrane-Golgi membrane | 1-phosphatidyl-1D-myo-inositol 3-phosphate (1-18:0, 2-16:1) [vacuolar membrane] ⇌ 1-phosphatidyl-1D-myo-inositol 3-phosphate (1-18:0, 2-16:1) [Golgi membrane] | several | - | - | -
PI 3,5-P2 phosphatase (1-18:1, 2-16:1), vacuolar membrane | H2O + 1-phosphatidyl-1D-myo-inositol 3,5-bisphosphate (1-18:1, 2-16:1) → phosphate + 1-phosphatidyl-1D-myo-inositol 3-phosphate (1-18:1, 2-16:1) | vacuolar membrane | 3.1.3.- | VAC14 and FIG4 | -
1-phosphatidyl-1D-myo-inositol 3-phosphate (1-18:1, 2-16:1) transport, vacuolar membrane-ER membrane | 1-phosphatidyl-1D-myo-inositol 3-phosphate (1-18:1, 2-16:1) [vacuolar membrane] ⇌ 1-phosphatidyl-1D-myo-inositol 3-phosphate (1-18:1, 2-16:1) [endoplasmic reticulum membrane] | several | - | - | -
1-phosphatidyl-1D-myo-inositol 3-phosphate (1-18:1, 2-16:1) transport, vacuolar membrane-Golgi membrane | 1-phosphatidyl-1D-myo-inositol 3-phosphate (1-18:1, 2-16:1) [vacuolar membrane] ⇌ 1-phosphatidyl-1D-myo-inositol 3-phosphate (1-18:1, 2-16:1) [Golgi membrane] | several | - | - | -
PI 3,5-P2 phosphatase (1-16:0, 2-18:1), vacuolar membrane | H2O + 1-phosphatidyl-1D-myo-inositol 3,5-bisphosphate (1-16:0, 2-18:1) → phosphate + 1-phosphatidyl-1D-myo-inositol 3-phosphate (1-16:0, 2-18:1) | vacuolar membrane | 3.1.3.- | VAC14 and FIG4 | -
1-phosphatidyl-1D-myo-inositol 3-phosphate (1-16:0, 2-18:1) transport, vacuolar membrane-ER membrane | 1-phosphatidyl-1D-myo-inositol 3-phosphate (1-16:0, 2-18:1) [vacuolar membrane] ⇌ 1-phosphatidyl-1D-myo-inositol 3-phosphate (1-16:0, 2-18:1) [endoplasmic reticulum membrane] | several | - | - | -
1-phosphatidyl-1D-myo-inositol 3-phosphate (1-16:0, 2-18:1) transport, vacuolar membrane-Golgi membrane | 1-phosphatidyl-1D-myo-inositol 3-phosphate (1-16:0, 2-18:1) [vacuolar membrane] ⇌ 1-phosphatidyl-1D-myo-inositol 3-phosphate (1-16:0, 2-18:1) [Golgi membrane] | several | - | - | -
PI 3,5-P2 phosphatase (1-16:1, 2-18:1), vacuolar membrane | H2O + 1-phosphatidyl-1D-myo-inositol 3,5-bisphosphate (1-16:1, 2-18:1) → phosphate + 1-phosphatidyl-1D-myo-inositol 3-phosphate (1-16:1, 2-18:1) | vacuolar membrane | 3.1.3.- | VAC14 and FIG4 | -
1-phosphatidyl-1D-myo-inositol 3-phosphate (1-16:1, 2-18:1) transport, vacuolar membrane-ER membrane | 1-phosphatidyl-1D-myo-inositol 3-phosphate (1-16:1, 2-18:1) [vacuolar membrane] ⇌ 1-phosphatidyl-1D-myo-inositol 3-phosphate (1-16:1, 2-18:1) [endoplasmic reticulum membrane] | several | - | - | -
1-phosphatidyl-1D-myo-inositol 3-phosphate (1-16:1, 2-18:1) transport, vacuolar membrane-Golgi membrane | 1-phosphatidyl-1D-myo-inositol 3-phosphate (1-16:1, 2-18:1) [vacuolar membrane] ⇌ 1-phosphatidyl-1D-myo-inositol 3-phosphate (1-16:1, 2-18:1) [Golgi membrane] | several | - | - | -
PI 3,5-P2 phosphatase (1-18:0, 2-18:1), vacuolar membrane | H2O + 1-phosphatidyl-1D-myo-inositol 3,5-bisphosphate (1-18:0, 2-18:1) → phosphate + 1-phosphatidyl-1D-myo-inositol 3-phosphate (1-18:0, 2-18:1) | vacuolar membrane | 3.1.3.- | VAC14 and FIG4 | -
1-phosphatidyl-1D-myo-inositol 3-phosphate (1-18:0, 2-18:1) transport, vacuolar membrane-ER membrane | 1-phosphatidyl-1D-myo-inositol 3-phosphate (1-18:0, 2-18:1) [vacuolar membrane] ⇌ 1-phosphatidyl-1D-myo-inositol 3-phosphate (1-18:0, 2-18:1) [endoplasmic reticulum membrane] | several | - | - | -
1-phosphatidyl-1D-myo-inositol 3-phosphate (1-18:0, 2-18:1) transport, vacuolar membrane-Golgi membrane | 1-phosphatidyl-1D-myo-inositol 3-phosphate (1-18:0, 2-18:1) [vacuolar membrane] ⇌ 1-phosphatidyl-1D-myo-inositol 3-phosphate (1-18:0, 2-18:1) [Golgi membrane] | several | - | - | -
PI 3,5-P2 phosphatase (1-18:1, 2-18:1), vacuolar membrane | H2O + 1-phosphatidyl-1D-myo-inositol 3,5-bisphosphate (1-18:1, 2-18:1) → phosphate + 1-phosphatidyl-1D-myo-inositol 3-phosphate (1-18:1, 2-18:1) | vacuolar membrane | 3.1.3.- | VAC14 and FIG4 | -
1-phosphatidyl-1D-myo-inositol 3-phosphate (1-18:1, 2-18:1) transport, vacuolar membrane-ER membrane | 1-phosphatidyl-1D-myo-inositol 3-phosphate (1-18:1, 2-18:1) [vacuolar membrane] ⇌ 1-phosphatidyl-1D-myo-inositol 3-phosphate (1-18:1, 2-18:1) [endoplasmic reticulum membrane] | several | - | - | -
1-phosphatidyl-1D-myo-inositol 3-phosphate (1-18:1, 2-18:1) transport, vacuolar membrane-Golgi membrane | 1-phosphatidyl-1D-myo-inositol 3-phosphate (1-18:1, 2-18:1) [vacuolar membrane] ⇌ 1-phosphatidyl-1D-myo-inositol 3-phosphate (1-18:1, 2-18:1) [Golgi membrane] | several | - | - | -
lysoPA phosphatase (16:0), Golgi membrane | H2O + 1-acyl-sn-glycerol 3-phosphate (16:0) → phosphate + 1-monoglyceride (16:0) | Golgi membrane | 3.1.3.-, 3.1.3.4 | LPP1 | -
lysoPA phosphatase (16:1), Golgi membrane | H2O + 1-acyl-sn-glycerol 3-phosphate (16:1) → phosphate + 1-monoglyceride (16:1) | Golgi membrane | 3.1.3.-, 3.1.3.4 | LPP1 | -
lysoPA phosphatase (18:0), Golgi membrane | H2O + 1-acyl-sn-glycerol 3-phosphate (18:0) → phosphate + 1-monoglyceride (18:0) | Golgi membrane | 3.1.3.-, 3.1.3.4 | LPP1 | -
lysoPA phosphatase (18:1), Golgi membrane | H2O + 1-acyl-sn-glycerol 3-phosphate (18:1) → phosphate + 1-monoglyceride (18:1) | Golgi membrane | 3.1.3.-, 3.1.3.4 | LPP1 | -
taurcholate via ABC system | ATP [cytoplasm] + H2O [cytoplasm] + taurocholic acid [cytoplasm] → ADP [cytoplasm] + H+ [cytoplasm] + phosphate [cytoplasm] + taurocholic acid [vacuole] | several | - | YBT1 | -
(R)-mevalonate transport | (R)-mevalonate [extracellular] ⇌ (R)-mevalonate [cytoplasm] | several | - | - | -
(R,R)-butanediol transport | (R,R)-2,3-butanediol [cytoplasm] ⇌ (R,R)-2,3-butanediol [extracellular] | several | - | - | -
4-aminobutyrate transport | gamma-aminobutyrate [extracellular] + H+ [extracellular] → gamma-aminobutyrate [cytoplasm] + H+ [cytoplasm] | several | - | UGA4 or PUT4 | -
5-aminolevulinate transport | 5-aminolevulinate [extracellular] + H+ [extracellular] → 5-aminolevulinate [cytoplasm] + H+ [cytoplasm] | several | - | UGA4 | -
5-aminolevulinate transport | 5-aminolevulinate [cytoplasm] ⇌ 5-aminolevulinate [mitochondrion] | several | - | - | -
5-formyltetrahydrofolic acid transport | 5-formyltetrahydrofolic acid [extracellular] ⇌ 5-formyltetrahydrofolic acid [cytoplasm] | several | - | - | -
5-formyltetrahydrofolate:10-formyltetrahydrofolate isomerase | 5-formyltetrahydrofolic acid + ATP + H2O → 10-formyl-THF + ADP + H+ + phosphate | cytoplasm | - | FAU1 | -
L-tyrosine N-formyltransferase | 10-formyl-THF + L-tyrosine → H+ + N-formyl-L-tyrosine + THF | cytoplasm | - | DIT1 | -
adenine transport | adenine [extracellular] + H+ [extracellular] → adenine [cytoplasm] + H+ [cytoplasm] | several | - | FCY2 or FCY21 or FCY22 or TPN1 | -
adenine transport | adenine [cytoplasm] ⇌ adenine [mitochondrion] | several | - | - | -
adenosine transport | adenosine [extracellular] + H+ [extracellular] → adenosine [cytoplasm] + H+ [cytoplasm] | several | - | FUN26 | -
ADP/ATP transporter | ADP [cytoplasm] + ATP [mitochondrion] ⇌ ADP [mitochondrion] + ATP [cytoplasm] | several | - | PET9 or AAC3 | -
ADP/ATP transporter | ADP [peroxisome] + ATP [cytoplasm] + H+ [peroxisome] → ADP [cytoplasm] + ATP [peroxisome] + H+ [cytoplasm] | several | - | ANT1 | -
allantoate uniport | allantoate [extracellular] → allantoate [cytoplasm] | several | - | DAL5 | -
allantoin uniport | allantoin [extracellular] → allantoin [cytoplasm] | several | - | DAL4 | -
ammonia transport | ammonium [extracellular] ⇌ ammonium [cytoplasm] | several | - | ATO3 or MEP1 or MEP2 or MEP3 | -
AMP/ATP transporter | AMP [peroxisome] + ATP [cytoplasm] + H+ [peroxisome] → AMP [cytoplasm] + ATP [peroxisome] + H+ [cytoplasm] | several | - | ANT1 | -
biotin uptake | biotin [extracellular] + H+ [extracellular] → biotin [cytoplasm] + H+ [cytoplasm] | several | - | VHT1 | -
coenzyme A transport | coenzyme A [cytoplasm] → coenzyme A [mitochondrion] | several | - | LEU5 | -
CTP transport | CMP [mitochondrion] + CTP [cytoplasm] + H+ [cytoplasm] → CMP [cytoplasm] + CTP [mitochondrion] + H+ [mitochondrion] | several | - | RIM2 | -
CTP transport, mitochondrion-mitochondrial membrane | CTP [mitochondrion] ⇌ CTP [mitochondrial membrane] | several | - | RIM2 | -
CTP:phosphatidate cytidyltransferase | CTP + phosphatidate ⇌ diphosphate + H+ + CDP-diacylglycerol | mitochondrion | 2.7.7.41 | TAM41 | -
CTP/CMP antiport | CMP [mitochondrion] + CTP [cytoplasm] + 2 H+ [cytoplasm] → CMP [cytoplasm] + CTP [mitochondrion] + 2 H+ [mitochondrion] | several | - | RIM2 | -
cytidine transport | cytidine [extracellular] + H+ [extracellular] → cytidine [cytoplasm] + H+ [cytoplasm] | several | - | FUN26 | -
cytosine transport | cytosine [extracellular] + H+ [extracellular] → cytosine [cytoplasm] + H+ [cytoplasm] | several | - | FCY2 or FCY21 or FCY22 or TPN1 | -
D-lactate transport | (R)-lactate [extracellular] + H+ [extracellular] ⇌ (R)-lactate [cytoplasm] + H+ [cytoplasm] | several | - | JEN1 | -
D-lactate transport | (R)-lactate [cytoplasm] + H+ [cytoplasm] → (R)-lactate [mitochondrion] + H+ [mitochondrion] | several | - | - | -
(R)-lactate hydro-lyase | (R)-lactate + H+ ⇌ H2O + methylglyoxal | cytoplasm | 4.2.1.130 | SNO4 or HSP33 or HSP32 | -
episterol transport | episterol [extracellular] ⇌ episterol [cytoplasm] | several | - | PDR11 or AUS1 | -
episterol transport, cytoplasm-ER membrane | episterol [cytoplasm] ⇌ episterol [endoplasmic reticulum membrane] | several | - | - | -
episterol transport, ER membrane-lipid particle | episterol [endoplasmic reticulum membrane] ⇌ episterol [lipid particle] | several | - | - | -
ergosterol transport | ergosterol [extracellular] ⇌ ergosterol [cytoplasm] | several | - | PDR11 or AUS1 | -
UDP-glucose:ergosterol glucosyltransferase | ergosterol + UDP-D-glucose → ergosterol 3-beta-D-glucoside + H+ + UDP | cytoplasm | 2.4.1.173 | ATG26 | -
ergosterol transport | ergosterol [cell envelope] ⇌ ergosterol [cytoplasm] | several | - | PDR11 or AUS1 | -
ergosterol transport | ergosterol [endoplasmic reticulum] ⇌ ergosterol [cytoplasm] | several | - | - | -
ergosterol transport | ergosterol [cytoplasm] ⇌ ergosterol [lipid particle] | several | - | - | -
ergosterol transport | ergosterol [cytoplasm] ⇌ ergosterol [cell envelope] | several | - | PDR11 or AUS1 | -
ergosterol transport, cytoplasm-ER membrane | ergosterol [cytoplasm] ⇌ ergosterol [endoplasmic reticulum membrane] | several | - | - | -
ergosterol transport, ER-ER membrane | ergosterol [endoplasmic reticulum] ⇌ ergosterol [endoplasmic reticulum membrane] | several | - | - | -
lipid backbone pseudoreaction | 0.0069103 1-phosphatidyl-1D-myo-inositol backbone + 0.0265829 ergosterol + 0.0068058 ergosterol ester backbone + 0.0014801 fatty acid backbone + 0.0059508 phosphatidyl-L-serine backbone + 0.025783 phosphatidylcholine backbone + 0.0069293 phosphatidylethanolamine backbone + 0.0068571 triglyceride backbone → lipid backbone | cytoplasm | - | - | -
ethanolamine transport | ethanolamine [extracellular] ⇌ ethanolamine [cytoplasm] | several | - | HNM1 | -
fadH2 transport | FADH2 [mitochondrion] → FADH2 [cytoplasm] | several | - | FLX1 | -
fecosterol transport | fecosterol [extracellular] ⇌ fecosterol [cytoplasm] | several | - | PDR11 or AUS1 | -
fecosterol transport | fecosterol [cell envelope] ⇌ fecosterol [cytoplasm] | several | - | PDR11 or AUS1 | -
fecosterol transport, cytoplasm-ER membrane | fecosterol [cytoplasm] ⇌ fecosterol [endoplasmic reticulum membrane] | several | - | - | -
fecosterol transport, ER membrane-lipid particle | fecosterol [endoplasmic reticulum membrane] ⇌ fecosterol [lipid particle] | several | - | - | -
folic acid transport | folate [extracellular] ⇌ folate [cytoplasm] | several | - | - | -
glutathione transport | glutathione [extracellular] → glutathione [cytoplasm] | several | - | OPT1 | -
reduced glutathione via ABC system | ATP [cytoplasm] + glutathione [cytoplasm] + H2O [cytoplasm] → ADP [cytoplasm] + glutathione [vacuole] + H+ [cytoplasm] + phosphate [cytoplasm] | several | - | YCF1 | -
glutathione transport | glutathione [cytoplasm] ⇌ glutathione [vacuole] | several | - | YCF1 or BPT1 | -
(5-glutamyl)-peptide:amino-acid 5-glutamyltransferase | glutathione + H2O → L-cysteinylglycine + L-glutamate | cytoplasm | 3.4.-.- | DUG2 and DUG3 | -
Glutathione-specific gamma-glutamylcyclotransferase (Gamma-GCG) (EC 4.3.2.-) | glutathione → L-cysteinylglycine + 5-oxo-L-proline | cytoplasm | 4.3.2.- | GCG1 | -
5-oxo-L-proline amidohydrolase (ATP-hydrolysing) | ATP + 2 H2O + 5-oxo-L-proline → ADP + H+ + L-glutamate + phosphate | cytoplasm | 3.5.2.9 | OXP1 | -
Glutathione S-transferase 1 (EC 2.5.1.18) (GST-I) | glutathione + RX ⇌ HX + R-S-glutathione | cytoplasm | 2.5.1.18 | GTO3 or ECM4 | -
glutathione:dehydroascorbate oxidoreductase | 2 glutathione + dehydroascorbate ⇌ glutathione disulfide + ascorbate | cytoplasm | 2.5.1.18, 1.8.5.1 | ECM4 | -
glutathione transport | glutathione [cytoplasm] ⇌ glutathione [endoplasmic reticulum] | several | - | - | -
Glutathione S-transferase 1 (EC 2.5.1.18) (GST-I) | RX + glutathione ⇌ HX + R-S-glutathione | endoplasmic reticulum | 2.5.1.18 | GTT1 | -
glycero-3-phospho-1-inositol transport | 1-(sn-glycero-3-phospho)-1D-myo-inositol [extracellular] ⇌ 1-(sn-glycero-3-phospho)-1D-myo-inositol [cytoplasm] | several | - | GIT1 | -
1-(sn-glycero-3-phospho)-1D-myo-inositol transport, cell envelope-cytoplasm | 1-(sn-glycero-3-phospho)-1D-myo-inositol [cell envelope] ⇌ 1-(sn-glycero-3-phospho)-1D-myo-inositol [cytoplasm] | several | - | GIT1 | -
glycero-3-phosphocholine transport | sn-glycero-3-phosphocholine [extracellular] ⇌ sn-glycero-3-phosphocholine [cytoplasm] | several | - | GIT1 | -
sn-glycero-3-phosphocholine transport, ER membrane-cytoplasm | sn-glycero-3-phosphocholine [endoplasmic reticulum membrane] ⇌ sn-glycero-3-phosphocholine [cytoplasm] | several | - | - | -
sn-glycero-3-phosphocholine transport, cell envelope-cytoplasm | sn-glycero-3-phosphocholine [cell envelope] ⇌ sn-glycero-3-phosphocholine [cytoplasm] | several | - | GIT1 | -
glycogen vacuolar 'transport' via autophagy | glycogen [cytoplasm] → glycogen [vacuole] | several | - | - | -
GTP/GDP translocase | GDP [mitochondrion] + GTP [cytoplasm] + H+ [cytoplasm] → GDP [cytoplasm] + GTP [mitochondrion] + H+ [mitochondrion] | several | - | GGC1 | -
guanine transport | guanine [extracellular] + H+ [extracellular] ⇌ guanine [cytoplasm] + H+ [cytoplasm] | several | - | FCY2 or FCY21 or FCY22 or TPN1 | -
guanine transport | guanine [cytoplasm] ⇌ guanine [mitochondrion] | several | - | - | -
inositol transport | H+ [extracellular] + myo-inositol [extracellular] → H+ [cytoplasm] + myo-inositol [cytoplasm] | several | - | ITR1 or ITR2 | -
myo-inositol transport, cytoplasm-ER membrane | myo-inositol [cytoplasm] ⇌ myo-inositol [endoplasmic reticulum membrane] | several | - | - | -
myo-Inositol:oxygen oxidoreductase | myo-inositol + oxygen → H+ + H2O + D-glucuronate | cytoplasm | 1.13.99.1 | C5DHU7_LACTC | -
iron (II) transport | iron(2+) [extracellular] → iron(2+) [cytoplasm] | several | - | FET4 or FET3 | -
isopentenyl diphosphate transport | isopentenyl diphosphate [cytoplasm] ⇌ isopentenyl diphosphate [mitochondrion] | several | - | - | -
L-arganine transport | H+ [extracellular] + L-arginine [extracellular] ⇌ H+ [cytoplasm] + L-arginine [cytoplasm] | several | - | CAN1 or GAP1 or ALP1 | -
L-arganine transport | H+ [vacuole] + L-arginine [cytoplasm] → H+ [cytoplasm] + L-arginine [vacuole] | several | - | YPQ1 or VBA2 | -
Probable vacuolar amino acid transporter YPQ3 (PQ-loop repeat-containing protein 3) (Protein RTC2) (Restriction of telomere capping protein 2) | L-arginine [vacuole] ⇌ L-arginine [cytoplasm] | several | - | RTC2 | -
arginine transport | H+ [cytoplasm] + L-arginine [cytoplasm] → H+ [mitochondrion] + L-arginine [mitochondrion] | several | - | RTC2 | -
ATP:L-arginine Nomega-phosphotransferase | ADP + H+ + N(omega)-phospho-L-arginine ⇌ ATP + L-arginine | cytoplasm | 2.7.3.3 | - | -
L-asparagine transport | H+ [extracellular] + L-asparagine [extracellular] ⇌ H+ [cytoplasm] + L-asparagine [cytoplasm] | several | - | AGP1 or GNP1 or GAP1 or DIP5 | -
L-asparagine transport | H+ [vacuole] + L-asparagine [cytoplasm] → H+ [cytoplasm] + L-asparagine [vacuole] | several | - | AVT1 | -
asparagine transport | L-asparagine [cytoplasm] → L-asparagine [mitochondrion] | several | - | GNP1 | -
L-carnitine transport | (R)-carnitine [extracellular] ⇌ (R)-carnitine [cytoplasm] | several | - | AGP2 | -
carnitine transport | (R)-carnitine [cytoplasm] → (R)-carnitine [peroxisome] | several | - | - | -
carnitine-acetylcarnitine carrier | (R)-carnitine [cytoplasm] + O-acetylcarnitine [peroxisome] → (R)-carnitine [peroxisome] + O-acetylcarnitine [cytoplasm] | several | - | - | -
carnithine-acetylcarnithine carrier | (R)-carnitine [mitochondrion] + O-acetylcarnitine [cytoplasm] → (R)-carnitine [cytoplasm] + O-acetylcarnitine [mitochondrion] | several | - | CRC1 | -
O-acetylcarnintine transport into mitochondria | O-acetylcarnitine [cytoplasm] → O-acetylcarnitine [mitochondrion] | several | - | CRC1 | -
L-cystine transport | H+ [vacuole] + L-cystine [vacuole] → H+ [cytoplasm] + L-cystine [cytoplasm] | several | - | ERS1 | -
L-glutamine transport | H+ [extracellular] + L-glutamine [extracellular] ⇌ H+ [cytoplasm] + L-glutamine [cytoplasm] | several | - | AGP1 or GNP1 or GAP1 or DIP5 | -
glutaminase | H2O + L-glutamine → ammonium + L-glutamate | cytoplasm | - | SNO3 or SNO2 | -
L-glutamine transport | H+ [vacuole] + L-glutamine [cytoplasm] → H+ [cytoplasm] + L-glutamine [vacuole] | several | - | AVT1 | -
L-glutamine transport | L-glutamine [cytoplasm] ⇌ L-glutamine [nucleus] | several | - | - | -
L-glutamine transport | L-glutamine [cytoplasm] ⇌ L-glutamine [mitochondrion] | several | - | - | -
Glutamyl-tRNA(Gln) amidotransferase subunit B, mitochondrial (Glu-AdT subunit B) (EC 6.3.5.-) (Cytochrome c oxidase assembly factor PET112) | ATP + H2O + L-glutamyl-tRNA(Gln) + L-glutamine → ADP + 2 H+ + L-glutamate + phosphate + Gln-tRNA(Gln) | mitochondrion | 6.3.5.- | PET112 | -
L-histidine transport | H+ [extracellular] + L-histidine [extracellular] ⇌ H+ [cytoplasm] + L-histidine [cytoplasm] | several | - | TAT1 or HIP1 or GAP1 | -
hnRNP arginine N-methyltransferase | L-histidine + S-adenosyl-L-methionine → H+ + N(pros)-methyl-L-histidine + S-adenosyl-L-homocysteine | cytoplasm | 2.1.1.- | HMT1 | -
L-histidine transport, vacuolar | H+ [vacuole] + L-histidine [cytoplasm] → H+ [cytoplasm] + L-histidine [vacuole] | several | - | YPQ1 or VBA2 or VBA3 or VBA1 | -
Probable vacuolar amino acid transporter YPQ3 (PQ-loop repeat-containing protein 3) (Protein RTC2) (Restriction of telomere capping protein 2) | L-histidine [vacuole] ⇌ L-histidine [cytoplasm] | several | - | RTC2 | -
L-histidine transport, mitochondrial | L-histidine [cytoplasm] → L-histidine [mitochondrion] | several | - | RTC2 | -
L-isoleucine transport | H+ [extracellular] + L-isoleucine [extracellular] ⇌ H+ [cytoplasm] + L-isoleucine [cytoplasm] | several | - | BAP2 or TAT1 or AGP1 or BAP3 or GAP1 | -
L-isoleucine transport | H+ [vacuole] + L-isoleucine [cytoplasm] → H+ [cytoplasm] + L-isoleucine [vacuole] | several | - | AVT1 | -
L-lactate transport | (S)-lactate [extracellular] + H+ [extracellular] → (S)-lactate [cytoplasm] + H+ [cytoplasm] | several | - | JEN1 | -
L-leucine transport | H+ [extracellular] + L-leucine [extracellular] ⇌ H+ [cytoplasm] + L-leucine [cytoplasm] | several | - | BAP2 or TAT1 or AGP1 or BAP3 or GNP1 or GAP1 | -
L-leucine transport, vacuoluar | H+ [vacuole] + L-leucine [cytoplasm] → H+ [cytoplasm] + L-leucine [vacuole] | several | - | AVT1 | -
L-lysine transport | H+ [extracellular] + L-lysine [extracellular] ⇌ H+ [cytoplasm] + L-lysine [cytoplasm] | several | - | GAP1 or LYP1 | -
L-lysine transport | H+ [vacuole] + L-lysine [cytoplasm] → H+ [cytoplasm] + L-lysine [vacuole] | several | - | YPQ1 or VBA2 or VBA3 or VBA1 | -
Probable vacuolar amino acid transporter YPQ3 (PQ-loop repeat-containing protein 3) (Protein RTC2) (Restriction of telomere capping protein 2) | L-lysine [vacuole] ⇌ L-lysine [cytoplasm] | several | - | RTC2 | -
lysine transport | L-lysine [cytoplasm] → L-lysine [mitochondrion] | several | - | RTC2 | -
L-phenylalanine transport | H+ [extracellular] + L-phenylalanine [extracellular] ⇌ H+ [cytoplasm] + L-phenylalanine [cytoplasm] | several | - | BAP2 or AGP1 or BAP3 or GAP1 or TAT2 | -
phenylalanine transport | L-phenylalanine [cytoplasm] → L-phenylalanine [mitochondrion] | several | - | - | -
L-proline transport | H+ [extracellular] + L-proline [extracellular] ⇌ H+ [cytoplasm] + L-proline [cytoplasm] | several | - | GAP1 or PUT4 | -
L-proline transport | L-proline [cytoplasm] ⇌ L-proline [mitochondrion] | several | - | - | -
L-proline:tRNA(Pro) ligase (AMP-forming) | ATP + L-proline + tRNA(Pro) → AMP + diphosphate + Pro-tRNA(Pro) | mitochondrion | 6.1.1.15 | AIM10 | -
L-serine transport | H+ [extracellular] + L-serine [extracellular] ⇌ H+ [cytoplasm] + L-serine [cytoplasm] | several | - | AGP1 or GNP1 or AGP3 or GAP1 or DIP5 or TMS1 | -
L-serine transport | L-serine [cytoplasm] ⇌ L-serine [endoplasmic reticulum] | several | - | GAP1 | -
serine transport | L-serine [cytoplasm] ⇌ L-serine [mitochondrion] | several | - | GNP1 | -
L-serine transport, cytoplasm-ER membrane | L-serine [cytoplasm] ⇌ L-serine [endoplasmic reticulum membrane] | several | - | GAP1 | -
L-threonine transport | H+ [extracellular] + L-threonine [extracellular] ⇌ H+ [cytoplasm] + L-threonine [cytoplasm] | several | - | TAT1 or AGP1 or BAP3 or GNP1 or GAP1 | -
threonine transport | L-threonine [cytoplasm] → L-threonine [mitochondrion] | several | - | GNP1 | -
ATP:L-threonyl,bicarbonate adenylyltransferase | ATP + bicarbonate + L-threonine → diphosphate + H2O + L-Threonylcarbamoyladenylate | cytoplasm | 2.7.7.87 | SUA5 | -
L-threonine transport, vacuoluar | L-threonine [cytoplasm] ⇌ L-threonine [vacuole] | several | - | - | -
L-tryptophan transport | H+ [extracellular] + L-tryptophan [extracellular] ⇌ H+ [cytoplasm] + L-tryptophan [cytoplasm] | several | - | BAP2 or TAT1 or BAP3 or GAP1 or TAT2 | -
tryptophan transport | L-tryptophan [cytoplasm] → L-tryptophan [mitochondrion] | several | - | - | -
L-tyrosine transport | H+ [extracellular] + L-tyrosine [extracellular] ⇌ H+ [cytoplasm] + L-tyrosine [cytoplasm] | several | - | BAP2 or TAT1 or AGP1 or BAP3 or GAP1 or TAT2 | -
L-tyrosine transport | H+ [vacuole] + L-tyrosine [cytoplasm] → H+ [cytoplasm] + L-tyrosine [vacuole] | several | - | VBA2 or AVT1 | -
tyrosine transport | L-tyrosine [cytoplasm] → L-tyrosine [mitochondrion] | several | - | - | -
tyrosine transport | L-tyrosine [cytoplasm] ⇌ L-tyrosine [peroxisome] | several | - | - | -
L-valine transport | H+ [extracellular] + L-valine [extracellular] ⇌ H+ [cytoplasm] + L-valine [cytoplasm] | several | - | BAP2 or TAT1 or AGP1 or BAP3 or GAP1 | -
valine transport | L-valine [cytoplasm] ⇌ L-valine [mitochondrion] | several | - | - | -
lanosterol transport | lanosterol [extracellular] ⇌ lanosterol [cytoplasm] | several | - | PDR11 or AUS1 | -
lanosterol transport, cytoplasm-ER membrane | lanosterol [cytoplasm] ⇌ lanosterol [endoplasmic reticulum membrane] | several | - | - | -
lanosterol transport, ER membrane-lipid particle | lanosterol [endoplasmic reticulum membrane] ⇌ lanosterol [lipid particle] | several | - | - | -
N,N'-diformyldityrosine transport | N,N'-diformyldityrosine [cytoplasm] → N,N'-diformyldityrosine [extracellular] | several | - | DTR1 | -
NAD transport | NAD [cytoplasm] → NAD [mitochondrion] | several | - | YEA6 or YIA6 | -
NAD transport | dAMP [mitochondrion] + NAD [cytoplasm] → dAMP [cytoplasm] + NAD [mitochondrion] | several | - | YIA6 | -
5'-nucleotidase (dAMP) | dAMP + H2O → 2'-deoxyadenosine + phosphate | cytoplasm | - | - | -
NAD transport | AMP [mitochondrion] + NAD [cytoplasm] → AMP [cytoplasm] + NAD [mitochondrion] | several | - | YIA6 | -
NAD transport | dGMP [mitochondrion] + NAD [cytoplasm] → dGMP [cytoplasm] + NAD [mitochondrion] | several | - | YIA6 | -
nicotinate transport | nicotinate [extracellular] ⇌ nicotinate [cytoplasm] | several | - | TNA1 | -
nicotinate transport | H+ [cytoplasm] + nicotinate [cytoplasm] ⇌ H+ [mitochondrion] + nicotinate [mitochondrion] | several | - | - | -
ornithine transport | H+ [cytoplasm] + ornithine [mitochondrion] → H+ [mitochondrion] + ornithine [cytoplasm] | several | - | ORT1 | -